alpha-Linolenic acid metabolism in Pseudomonas faucium
Subsystem of 2740518.4 (emmamglass/ProbioticsAndWomensHealth), a genome-scale metabolic model of Pseudomonas faucium. It holds 3 reactions and 3 genes.
The model file names no subsystems; reactions are grouped by the subsystem or pathway that their identifiers have in BiGG, VMH, KEGG or MetaCyc, so a group may be only a fragment of its pathway.
The model names genes by KEGG entries, such as ppu:PP_3280. These are probably homologs, not this organism's own genes.

reaction | equation | compartment | EC | gene rule | PMID
rxn07689_c: rxn07689 | (+)-7-Isojasmonic acid CoA + Acetyl-CoA <=> 3-Oxo-OPC4-CoA + CoA | cytosol | 2.3.1.16 | ppu:PP_3280 or ppf:Pput_3605 or pfe:PSF113_3405 | -
rxn07681_c: rxn07681 | OPC6-CoA + Acetyl-CoA <=> 3-Oxo-OPC8-CoA + CoA | cytosol | 2.3.1.16 | ppu:PP_3280 or ppf:Pput_3605 or pfe:PSF113_3405 | -
rxn07685_c: rxn07685 | OPC4-CoA + Acetyl-CoA <=> 3-Oxo-OPC6-CoA + CoA | cytosol | 2.3.1.16 | ppu:PP_3280 or ppf:Pput_3605 or pfe:PSF113_3405 | -

Genes: ppu:PP_3280, ppf:Pput_3605, pfe:PSF113_3405